Organism: Umbelopsis isabellina. Proteins placed by automatic annotation (unreviewed entries).

Sub-pathway: acetoacetate and fumarate from L-phenylalanine
Step 2 of 6: tyrosine transaminase (EC 2.6.1.5); aromatic-amino-acid transaminase (EC 2.6.1.57). Genes: INT43_002172 (A0A8H7UL39)
  L-tyrosine + 2-oxoglutarate = 3-(4-hydroxyphenyl)pyruvate + L-glutamate [RHEA:15093]
Step 6 of 6: fumarylacetoacetase (EC 3.7.1.2). Genes: INT43_006871 (A0A8H7PXJ0)
  4-fumarylacetoacetate + H2O = acetoacetate + fumarate + H(+) [RHEA:10244]

Not placed at a step:
Other members. Genes: INT43_001224 (A0A8H7PK92), INT43_005471 (A0A8H7PLI8), INT43_000621 (A0A8H7Q3M9)

Pathway: L-phenylalanine degradation (amino-acid degradation) in Umbelopsis isabellina.
